1-deoxy-D-xylulose 5-phosphate biosynthesis in Candidatus [Bacteroides] periocalifornicus

Class: Metabolic intermediate biosynthesis. Proteins placed by automatic annotation (unreviewed entries).

Sub-pathway: 1-deoxy-D-xylulose 5-phosphate from D-glyceraldehyde 3-phosphate and pyruvate
Step 1 of 1: 1-deoxy-D-xylulose-5-phosphate synthase (EC 2.2.1.7). Genes: dxs (AL399_06600, A0A0Q4B6N1)
  D-glyceraldehyde 3-phosphate + pyruvate + H(+) = 1-deoxy-D-xylulose 5-phosphate + CO2 [RHEA:12605]
